Organism: Roseivirga ehrenbergii. Proteins placed by automatic annotation (unreviewed entries).

Sub-pathway: protoheme from protoporphyrin-IX
Step 1 of 1: protoporphyrin ferrochelatase (EC 4.98.1.1); coproporphyrin ferrochelatase (EC 4.99.1.9). Genes: hemH (MB14_13440, A0A150XSK5)
  heme b + 2 H(+) = protoporphyrin IX + Fe(2+) [RHEA:22584]
  Fe-coproporphyrin III + 2 H(+) = coproporphyrin III + Fe(2+) [RHEA:49572]

Pathway: protoheme biosynthesis (porphyrin-containing compound metabolism) in Roseivirga ehrenbergii.
